Pathway: Pentose phosphate pathway - Mycoplasmopsis citelli
KEGG pathway mcit00030
Organism: Mycoplasmopsis citelli (Prokaryotes > Bacteria > Mycoplasmatota > Mycoplasmopsis)
The steps and any description are KEGG's general ones. This genome's genes are matched to them by orthology.
Only part of this genome's gene assignments is listed here.
Class: Metabolism > Carbohydrate metabolism

[Pentose phosphate pathway, non-oxidative phase, fructose-6P => ribose-5P (module M00007, partly present)]
Step 1: D-Fructose 6-phosphate + D-Glyceraldehyde 3-phosphate <=> D-Erythrose 4-phosphate + D-Xylulose 5-phosphate (R01067, EC 2.2.1.1). Catalysed by transketolase: tkt (NCTC10181_00540).
Step 2: D-Erythrose 4-phosphate + D-Fructose 6-phosphate <=> Sedoheptulose 7-phosphate + D-Glyceraldehyde 3-phosphate. Reaction R08575.
Step 3: Sedoheptulose 7-phosphate + D-Glyceraldehyde 3-phosphate <=> D-Ribose 5-phosphate + D-Xylulose 5-phosphate (R01641, EC 2.2.1.1). Catalysed by transketolase: tkt.
Step 4: D-Xylulose 5-phosphate <=> D-Ribulose 5-phosphate. D-Ribulose 5-phosphate <=> D-Xylulose 5-phosphate (R01529, EC 5.1.3.1). Catalysed by ribulose-phosphate 3-epimerase: alsE_1 (NCTC10181_00533), alsE_2 (NCTC10181_00884).
Step 5: D-Ribulose 5-phosphate <=> D-Ribose 5-phosphate. D-Ribose 5-phosphate <=> D-Ribulose 5-phosphate (R01056, EC 5.3.1.6). Catalysed by ribose 5-phosphate isomerase B: MCYN0787 (NCTC10181_00361).

[Formaldehyde assimilation, ribulose monophosphate pathway (module M00345, partly present)]
Step 1: D-Ribulose 5-phosphate + Formaldehyde <=> D-arabino-Hex-3-ulose 6-phosphate. Reaction R05338.
Step 2: D-arabino-Hex-3-ulose 6-phosphate <=> D-Fructose 6-phosphate. Reaction R05339.
Step 3: D-Fructose 6-phosphate => D-Fructose 1,6-bisphosphate. ATP + D-Fructose 6-phosphate <=> ADP + D-Fructose 1,6-bisphosphate (R00756, EC 2.7.1.11). Catalysed by 6-phosphofructokinase 1: pfkA (NCTC10181_00255).
Step 4: D-Fructose 1,6-bisphosphate <=> D-Glyceraldehyde 3-phosphate. D-Fructose 1,6-bisphosphate <=> Glycerone phosphate + D-Glyceraldehyde 3-phosphate (R01068, EC 4.1.2.13). Catalysed by fructose-bisphosphate aldolase, class II: fba (NCTC10181_00229).

[Further reactions]
  D-Ribose 5-phosphate <=> 5-Phospho-alpha-D-ribose 1-diphosphate. ATP + D-Ribose 5-phosphate <=> AMP + 5-Phospho-alpha-D-ribose 1-diphosphate (R01049, EC 2.7.6.1). Catalysed by ribose-phosphate pyrophosphokinase: MCYN0105 (NCTC10181_00485).
  D-Xylulose 5-phosphate => D-Glyceraldehyde 3-phosphate. D-Xylulose 5-phosphate + Orthophosphate <=> Acetyl phosphate + D-Glyceraldehyde 3-phosphate + H2O (R01621, EC 4.1.2.9). Catalysed by xylulose-5-phosphate/fructose-6-phosphate phosphoketolase: xpkA (NCTC10181_00067).
  alpha-D-Ribose 1-phosphate <=> D-Ribose 5-phosphate (R01057, EC 5.4.2.7). Catalysed by phosphopentomutase: deoB (NCTC10181_00359).
  2-Deoxy-D-ribose 1-phosphate <=> 2-Deoxy-D-ribose 5-phosphate (R02749, EC 5.4.2.7). Catalysed by phosphopentomutase: deoB.
  2-Deoxy-D-ribose 5-phosphate <=> D-Glyceraldehyde 3-phosphate. 2-Deoxy-D-ribose 5-phosphate <=> D-Glyceraldehyde 3-phosphate + Acetaldehyde (R01066, EC 4.1.2.4). Catalysed by deoxyribose-phosphate aldolase: deoC (NCTC10181_00336).

[Modules complete in this genome]
  PRPP biosynthesis, ribose-5P => PRPP (M00005)
